A KEGG organism pathway
Organism: Pseudobutyrivibrio xylanivorans (Prokaryotes > Bacteria > Clostridia > Pseudobutyrivibrio)
The steps and any description are KEGG's general ones. This genome's genes are matched to them by orthology.

[Genes]
- FXF36_01040: amino acid racemase [K01779; EC 5.1.1.13]

This pathway is Nonribosomal peptide structures - Pseudobutyrivibrio xylanivorans.
KEGG pathway pxv01054
Class: Metabolism > Metabolism of terpenoids and polyketides
